# Coenzyme metabolism > iron-sulfur cluster assembly machinery > cytosolic CIA system > transfer phase > assembly factor (NAR1)

Organism: Carica papaya
Source: MapMan bin assignment (PLAZA 5.0)

Genes assigned to this bin (1):
- Cpa.g.sc27.253

Identifier: 7.11.3.2.4
Parent bin: Coenzyme metabolism > iron-sulfur cluster assembly machinery > cytosolic CIA system > transfer phase
